IMP biosynthesis via salvage pathway in Neotoma lepida

Class: Purine metabolism. Proteins placed by automatic annotation (unreviewed entries).

Sub-pathway: IMP from AMP
Step 1 of 1: AMP deaminase (EC 3.5.4.6). Genes: A6R68_06143 (A0A1A6GHS8), A6R68_04640 (A0A1A6GM78), A6R68_18699 (A0A1A6HKZ7)
  AMP + H2O + H(+) = IMP + NH4(+) [RHEA:14777]
